Organism: Petrocella atlantisensis. Proteins placed by automatic annotation (unreviewed entries).

Sub-pathway: CO(2) and NH(3) from carbamoyl phosphate
Step 1 of 1: carbamate kinase (EC 2.7.2.2). Genes: yahI (PATL70BA_2735, A0A3P7PI86)
  hydrogencarbonate + NH4(+) + ATP = carbamoyl phosphate + ADP + H2O + H(+) [RHEA:10152]

Pathway: carbamoyl phosphate degradation (metabolic intermediate metabolism) in Petrocella atlantisensis.
